A KEGG organism pathway
Organism: Lacticaseibacillus pabuli (Prokaryotes > Bacteria > Bacilli > Lacticaseibacillus)
Genes are placed on KEGG's reference pathway by orthology. The organism may not use every step.
Only part of this genome's gene assignments is listed here.

Reactions:
* D-Glucose 1-phosphate => UDP-glucose. UTP + D-Glucose 1-phosphate <=> Diphosphate + UDP-glucose (R00289, EC 2.7.7.9). Catalysed by UTP--glucose-1-phosphate uridylyltransferase: galU (PQ472_04420).
* Cellobiose => 6-Phospho-beta-D-glucosyl-(1,4)-D-glucose. Protein N(pi)-phospho-L-histidine + Cellobiose <=> Protein histidine + 6-Phospho-beta-D-glucosyl-(1,4)-D-glucose (R11172, EC 2.7.1.205). Catalysed by cellobiose PTS system EIIC component: PQ472_11085.
* Maltose => D-Glucose. Maltose + H2O <=> 2 D-Glucose (R00028, EC 3.2.1.20). Catalysed by alpha-glucosidase: PQ472_10350.
* Sucrose => D-Glucose + D-Fructose. Sucrose + H2O <=> D-Fructose + D-Glucose (R00801, EC 3.2.1.20). Catalysed by alpha-glucosidase: PQ472_10350.
* D-Fructose => D-Fructose 6-phosphate. ATP + D-Fructose <=> ADP + D-Fructose 6-phosphate (R00760, EC 2.7.1.4). Catalysed by fructokinase: PQ472_10980.

The pathway described above: Starch and sucrose metabolism - Lacticaseibacillus pabuli
KEGG pathway lpab00500
Class: Metabolism > Carbohydrate metabolism
